One subsystem of EMBL GEMs Fischerella thermalis PCC 7521, a genome-scale metabolic model of Fischerella thermalis PCC 7521: 3 reactions and 1 gene.
The model file names no subsystems; reactions are grouped by the subsystem or pathway that their identifiers have in BiGG, VMH, KEGG or MetaCyc, so a group may be only a fragment of its pathway.

1. Acetyl CoA C acyltransferase  decanoyl CoA, EC 2.3.1.16
   Acetyl-CoA + Decanoyl CoA <-> 3-Oxododecanoyl-CoA + Coenzyme A  (cytosol)
   Genes: UYK_RS0120530

2. Acyl CoA dehydrogenase  2 methylbutnoyl CoA, EC 1.3.99.2
   O2 + 2 2-Methylbutanoyl-CoA -> 2 H2O + 2 Trans-2-Methylbut-2-enoyl-CoA  (cytosol)

3. Acyl CoA dehydrogenase  decanoyl CoA, EC 1.1.1, 1.3.99.3
   Nicotinamide adenine dinucleotide + Decanoyl CoA <-> Trans-Dec-2-enoyl-CoA + H+ + Nicotinamide adenine dinucleotide - reduced  (cytosol)

Subsystem: Lipids